Organism: Mus musculus (translated from human by orthology)

Regulation collected from pathway and interaction resources:
- Sik1 (Serine/threonine-protein kinase SIK1) inhibits [this gene product] [HPRD, HPRD-phos, KEGG, PhosphoSite, REACH, SIGNOR, SPIKE, Sparser, Wang, iPTMnet; PMID 15454081, 16306228, 18669648, 16817901, 24529027, 31233505, 32020874, 17145710]
- Prkaa2 (5'-AMP-activated protein kinase catalytic subunit alpha-2) inhibits [this gene product] [SIGNOR, dbPTM, iPTMnet; PMID 16148943, 16308421, 20577053, 15454081, 16817901, 18626018]
- Sik2 inhibits [this gene product] [HINT, HPRD, HPRD-phos, KEGG, NCI-PID, PhosphoPoint, PhosphoSite, REACH, SIGNOR, Sparser, Wang, iPTMnet; PMID 15454081, 22462548, 18669648, 16308421, 20577053, 25484640]
- Prkab1 (5'-AMP-activated protein kinase subunit beta-1) acts on [this gene product] [dbPTM; PMID 15454081, 16817901, 18626018]
- Sik3 (Serine/threonine-protein kinase SIK3) inhibits [this gene product] [HPRD, HPRD-phos, PhosphoSite, SIGNOR, SPIKE, Wang, iPTMnet; PMID 15454081, 16306228, 18669648]
- Mark2 acts on [this gene product] [REACH, Sparser, dbPTM, iPTMnet; PMID 24529027, 18626018]
- Prkag2 (5'-AMP-activated protein kinase subunit gamma-2) inhibits [this gene product] [KEGG, SIGNOR; PMID 20577053, 21892142]
- Creb1 (Cyclic AMP-responsive element-binding protein 1) activates [this gene product] [HuRI, SPIKE; PMID 20730097]
- Mapk1 (Mitogen-activated protein kinase 1) acts on [this gene product] [PhosphoSite; PMID 33000695]
- Ppp3ca (Protein phosphatase 3 catalytic subunit alpha) activates [this gene product] [HPRD, KEGG; PMID 15454081]
- Prkaa1 (5'-AMP-activated protein kinase catalytic subunit alpha-1) inhibits [this gene product] [SIGNOR, iPTMnet; PMID 21892142]
- Traf6 (TNF receptor-associated factor 6) inhibits [this gene product] [SIGNOR; PMID 27990298]
- Signalling regulators without a cited paper, each activates [this gene product]: Ccn1 [KEGG]
- Signalling regulators without a cited paper, each acts on [this gene product]: Cdk2 [HPRD, PhosphoSite, iPTMnet]
- Tcf7l2 represses transcription of [this gene product] [ExTRI, NTNU.Curated; PMID 23028378]
- Phosphorylation at Ser70 by Sik1 [HPRD, KEA, PhosphoSite, SIGNOR; PMID 16306228, 18669648]; Sik3 [HPRD, PhosphoSite, SIGNOR; PMID 16306228, 18669648]
- Phosphorylation at Ser136 by Mtor [PhosphoSite, REACH, RLIMS-P, Sparser; PMID 27181382, 32174060]
- Phosphorylation at Ser170 by Prkab1 [SIGNOR; PMID 21892142]; Prkaa2 [SIGNOR; PMID 21892142]; Prkag2 [SIGNOR; PMID 21892142]; Prkag1 [SIGNOR; PMID 21892142]; Prkag3 [SIGNOR; PMID 21892142]; Prkaa1 [SIGNOR; PMID 21892142]; Prkab2 [SIGNOR; PMID 21892142]
- Phosphorylation at Ser171 by Sik1 [HPRD, KEA, PhosphoSite, REACH, SIGNOR, Sparser; PMID 15454081, 18669648, 16306228, 16817901, 24529027, 31233505, 32020874]; Prkab1 [SIGNOR, dbPTM; PMID 16148943, 16308421, 20577053, 15454081, 16817901, 18626018]; Prkaa2 [SIGNOR, dbPTM; PMID 16148943, 16308421, 20577053, 15454081, 16817901, 18626018]; Sik2 [HPRD, KEA, NCI-PID, PhosphoSite, REACH, SIGNOR, Sparser; PMID 15454081, 18669648, 16308421, 20577053, 25484640]; Sik3 [HPRD, PhosphoSite, SIGNOR; PMID 15454081, 18669648, 16306228]; Sik2 [PhosphoSite, SIGNOR; PMID 16308421, 20577053]; Prkag2 [PhosphoSite, SIGNOR; PMID 20577053]; Prkag1 [PhosphoSite, SIGNOR; PMID 20577053]; Prkag3 [PhosphoSite, SIGNOR; PMID 20577053]; Prkaa1 [PhosphoSite, SIGNOR; PMID 20577053]; Prkab2 [PhosphoSite, SIGNOR; PMID 20577053]; Mark2 [PhosphoSite]; Mark4 [PhosphoSite]
- Ubiquitination at Lys213 by Cop1 [SIGNOR; PMID 17805301]; Cul4a [SIGNOR; PMID 17805301]; Rbx1 [SIGNOR; PMID 17805301]; Ddb1 [SIGNOR; PMID 17805301]; Det1 [SIGNOR; PMID 17805301]
- Phosphorylation at Ser238 by Mapk1 [PhosphoSite]
- Phosphorylation at Ser275 by Mark2 [dbPTM; PMID 18626018]; Mark2 [PhosphoSite]; Mark4 [PhosphoSite]
- Phosphorylation at Ser307 by Mark2 [PhosphoSite]; Mark4 [PhosphoSite]
- Phosphorylation at Ser349 by Sik1 [HPRD, KEA, PhosphoSite, SIGNOR; PMID 16306228]; Sik3 [HPRD, PhosphoSite, SIGNOR; PMID 16306228]
- Phosphorylation at Ser434 by Cdk2 [HPRD, PhosphoSite]
- Binding partners, no direction known: Nono [DIP, Lit-BM-17; PMID 18077367]; Ppargc1a [KEGG]; Ppargc1b [KEGG]; Ywhab [DOMINO, HINT, HPRD, IntAct, SPIKE; PMID 15324660, 15454081, 24255178, 33961781, 35271311, 36931259]; Ywhag [DOMINO, HINT, HPRD, IntAct, SPIKE; PMID 15324660, 33961781, 35271311, 36931259, 17353931]; Ywhaq [HINT, SPIKE; PMID 33961781, 35271311, 36931259, 17353931]; Ywhaz [HINT, HPRD; PMID 33961781, 35271311, 36931259, 16306228]

Target: Crtc2
Identifier: Q3U182
Protein name: CREB-regulated transcription coactivator 2